Fructose and mannose metabolism - Halorubrum xinjiangense MBLA0028
KEGG pathway hxj00051
Organism: Halorubrum xinjiangense MBLA0028
The steps and any description are KEGG's general ones. This genome's genes are matched to them by orthology.
Only part of this genome's gene assignments is listed here.
Class: Metabolism > Carbohydrate metabolism

[Reactions]
D-Glyceraldehyde 3-phosphate <=> Glycerone phosphate (R01015, EC 5.3.1.1). Catalysed by triosephosphate isomerase (TIM): tpiA (ACOZ35_16500).
